# Glycolysis / Gluconeogenesis - Flavonifractor plautii
KEGG pathway fpla00010
Organism: Flavonifractor plautii (Prokaryotes > Bacteria > Clostridia > Flavonifractor)
The steps and any description are KEGG's general ones. This genome's genes are matched to them by orthology.
Class: Metabolism > Carbohydrate metabolism

## Glycolysis (Embden-Meyerhof pathway), glucose => pyruvate (module M00001, complete in this genome)
Step 1: alpha-D-Glucose => alpha-D-Glucose 6-phosphate. ATP + alpha-D-Glucose <=> ADP + alpha-D-Glucose 6-phosphate (R01786, EC 2.7.1.2). Catalysed by glucokinase: A4U99_14040.
Step 2: alpha-D-Glucose 6-phosphate <=> D-Fructose 6-phosphate (R13199, EC 5.3.1.9). Catalysed by glucose-6-phosphate isomerase: A4U99_02110, A4U99_01135; glucose-6-phosphate isomerase, archaeal: A4U99_17870.
Step 3: D-Fructose 6-phosphate => D-Fructose 1,6-bisphosphate. ATP + D-Fructose 6-phosphate <=> ADP + D-Fructose 1,6-bisphosphate (R00756, EC 2.7.1.11). Catalysed by 6-phosphofructokinase 1: A4U99_09295; ATP-dependent phosphofructokinase / diphosphate-dependent phosphofructokinase: A4U99_09305, A4U99_01090, A4U99_13560.
Step 4: D-Fructose 1,6-bisphosphate <=> Glycerone phosphate + D-Glyceraldehyde 3-phosphate (R01068, EC 4.1.2.13). Catalysed by fructose-bisphosphate aldolase, class II: A4U99_09310, A4U99_01130.
Step 5: Glycerone phosphate <=> D-Glyceraldehyde 3-phosphate. D-Glyceraldehyde 3-phosphate <=> Glycerone phosphate (R01015, EC 5.3.1.1). Catalysed by triosephosphate isomerase (TIM): A4U99_02045, A4U99_01140.
Step 6: D-Glyceraldehyde 3-phosphate <=> 3-Phospho-D-glyceroyl phosphate. D-Glyceraldehyde 3-phosphate + Orthophosphate + NAD+ <=> 3-Phospho-D-glyceroyl phosphate + NADH + H+ (R01061, EC 1.2.1.12). Catalysed by glyceraldehyde 3-phosphate dehydrogenase (phosphorylating): A4U99_03655.
Step 7: 3-Phospho-D-glyceroyl phosphate <=> 3-Phospho-D-glycerate. ATP + 3-Phospho-D-glycerate <=> ADP + 3-Phospho-D-glyceroyl phosphate (R01512, EC 2.7.2.3). Catalysed by phosphoglycerate kinase: A4U99_02040.
Step 8: 3-Phospho-D-glycerate <=> 2-Phospho-D-glycerate. 2-Phospho-D-glycerate <=> 3-Phospho-D-glycerate (R01518, EC 5.4.2.12). Catalysed by 2,3-bisphosphoglycerate-independent phosphoglycerate mutase: A4U99_02050.
Step 9: 2-Phospho-D-glycerate <=> Phosphoenolpyruvate. 2-Phospho-D-glycerate <=> Phosphoenolpyruvate + H2O (R00658, EC 4.2.1.11). Catalysed by enolase 1/2/3: A4U99_02055.
Step 10: Phosphoenolpyruvate => Pyruvate. ATP + Pyruvate <=> ADP + Phosphoenolpyruvate (R00200, EC 2.7.1.40). Catalysed by pyruvate kinase: A4U99_02215.

## Gluconeogenesis, oxaloacetate => fructose-6P (module M00003, complete in this genome)
Step 1: Oxaloacetate => Phosphoenolpyruvate. GTP + Oxaloacetate <=> GDP + Phosphoenolpyruvate + CO2 (R00431, EC 4.1.1.32). Catalysed by phosphoenolpyruvate carboxykinase (GTP): A4U99_09820. Alternatively: ITP + Oxaloacetate <=> IDP + Phosphoenolpyruvate + CO2 (R00726, EC 4.1.1.32). Catalysed by phosphoenolpyruvate carboxykinase (GTP): A4U99_09820.
Step 2: Phosphoenolpyruvate <=> 2-Phospho-D-glycerate. Reaction R00658 (A4U99_02055), as in step 9 of module M00001.
Step 3: 2-Phospho-D-glycerate <=> 3-Phospho-D-glycerate. Reaction R01518 (A4U99_02050), as in step 8 of module M00001.
Step 4: 3-Phospho-D-glycerate <=> 3-Phospho-D-glyceroyl phosphate. Reaction R01512 (A4U99_02040), as in step 7 of module M00001.
Step 5: 3-Phospho-D-glyceroyl phosphate <=> D-Glyceraldehyde 3-phosphate. Reaction R01061 (A4U99_03655), as in step 6 of module M00001.
Step 6: D-Glyceraldehyde 3-phosphate <=> Glycerone phosphate. Reaction R01015 (A4U99_02045, A4U99_01140), as in step 5 of module M00001.
Step 7: Glycerone phosphate + D-Glyceraldehyde 3-phosphate <=> D-Fructose 1,6-bisphosphate. Reaction R01068 (A4U99_09310, A4U99_01130), as in step 4 of module M00001.
Step 8: D-Fructose 1,6-bisphosphate => D-Fructose 6-phosphate. D-Fructose 1,6-bisphosphate + H2O <=> D-Fructose 6-phosphate + Orthophosphate (R00762, EC 3.1.3.11). Catalysed by fructose-1,6-bisphosphatase III: A4U99_06970.

## Pyruvate oxidation, pyruvate => acetyl-CoA (module M00307, complete in this genome)
Step 1: Pyruvate + Thiamin diphosphate => 2-(alpha-Hydroxyethyl)thiamine diphosphate. Reaction R00014. No gene is listed for this step.
Step 2: 2-(alpha-Hydroxyethyl)thiamine diphosphate + Enzyme N6-(lipoyl)lysine => [Dihydrolipoyllysine-residue acetyltransferase] S-acetyldihydrolipoyllysine + Thiamin diphosphate. Reaction R03270. No gene is listed for this step.
Step 3: [Dihydrolipoyllysine-residue acetyltransferase] S-acetyldihydrolipoyllysine <=> Acetyl-CoA + Enzyme N6-(dihydrolipoyl)lysine. Acetyl-CoA + Enzyme N6-(dihydrolipoyl)lysine <=> CoA + [Dihydrolipoyllysine-residue acetyltransferase] S-acetyldihydrolipoyllysine (R02569, EC 2.3.1.12). Catalysed by pyruvate dehydrogenase E2 component (dihydrolipoyllysine-residue acetyltransferase): A4U99_13655, A4U99_06845.
* Alternative to steps 1-3: Pyruvate => Acetyl-CoA. Pyruvate + CoA + NAD+ <=> Acetyl-CoA + CO2 + NADH + H+ (R00209, EC 1.2.1.104). Catalysed by dihydrolipoyl dehydrogenase: A4U99_15015, A4U99_13640, A4U99_06850; pyruvate dehydrogenase E2 component (dihydrolipoyllysine-residue acetyltransferase): A4U99_13655, A4U99_06845. Alternatively: 2 Reduced ferredoxin + Acetyl-CoA + CO2 + 2 H+ <=> 2 Oxidized ferredoxin + Pyruvate + CoA (R01196, EC 1.2.7.1, 1.2.7.11). Catalysed by 2-oxoglutarate/2-oxoacid ferredoxin oxidoreductase subunit alpha: A4U99_05890; 2-oxoglutarate/2-oxoacid ferredoxin oxidoreductase subunit beta: A4U99_05885; pyruvate-ferredoxin/flavodoxin oxidoreductase: A4U99_17605. Alternatively: Pyruvate + CoA + Oxidized flavodoxin <=> Acetyl-CoA + CO2 + Reduced flavodoxin (R10866, EC 1.2.8.1). Catalysed by pyruvate-ferredoxin/flavodoxin oxidoreductase: A4U99_17605.
Step 4: Enzyme N6-(dihydrolipoyl)lysine <=> Enzyme N6-(lipoyl)lysine. Enzyme N6-(dihydrolipoyl)lysine + NAD+ <=> Enzyme N6-(lipoyl)lysine + NADH + H+ (R07618, EC 1.8.1.4). Catalysed by dihydrolipoyl dehydrogenase: A4U99_15015, A4U99_13640, A4U99_06850.

## Further reactions
* beta-D-Glucose => beta-D-Glucose 6-phosphate. ATP + beta-D-Glucose <=> ADP + beta-D-Glucose 6-phosphate (R01600, EC 2.7.1.2). Catalysed by glucokinase: A4U99_14040.
* alpha-D-Glucose 6-phosphate <=> beta-D-Glucose 6-phosphate (R02739, EC 5.3.1.9). Catalysed by glucose-6-phosphate isomerase: A4U99_02110, A4U99_01135; glucose-6-phosphate isomerase, archaeal: A4U99_17870.
* alpha-D-Glucose 6-phosphate <=> beta-D-Fructose 6-phosphate (R02740, EC 5.3.1.9). Catalysed by glucose-6-phosphate isomerase: A4U99_02110, A4U99_01135; glucose-6-phosphate isomerase, archaeal: A4U99_17870.
* D-Fructose 6-phosphate <=> D-Fructose 1,6-bisphosphate. Diphosphate + D-Fructose 6-phosphate <=> Orthophosphate + D-Fructose 1,6-bisphosphate (R00764, EC 2.7.1.90). Catalysed by ATP-dependent phosphofructokinase / diphosphate-dependent phosphofructokinase: A4U99_09305, A4U99_01090, A4U99_13560.
* Pyruvate <=> Phosphoenolpyruvate. ATP + Pyruvate + Orthophosphate <=> AMP + Phosphoenolpyruvate + Diphosphate (R00206, EC 2.7.9.1). Catalysed by pyruvate, orthophosphate dikinase: A4U99_00820.
* Acetaldehyde <=> Acetate. Acetaldehyde + NAD+ + H2O <=> Acetate + NADH + H+ (R00710, EC 1.2.1.3). Catalysed by aldehyde dehydrogenase (NAD+): A4U99_05100.
* (S)-Lactate <=> Pyruvate. (S)-Lactate + NAD+ <=> Pyruvate + NADH + H+ (R00703, EC 1.1.1.27). Catalysed by L-lactate dehydrogenase: A4U99_11180.
* D-Glucose 1-phosphate <=> alpha-D-Glucose 6-phosphate (R00959, EC 5.4.2.2). Catalysed by phosphoglucomutase: A4U99_13385.

## Modules complete in this genome
* Glycolysis, core module involving three-carbon compounds (M00002)
* Gluconeogenesis, oxaloacetate => fructose-6P (M00003)
* Glycolysis (Embden-Meyerhof pathway), glucose => pyruvate (M00001)
* Pyruvate oxidation, pyruvate => acetyl-CoA (M00307)
